Organism: Allium sativum
Source: MapMan bin assignment (PLAZA 5.0)

Genes assigned to this bin (1):
- Asa3G03295

MapMan bin: RNA biosynthesis > RNA polymerase II-dependent transcription > transcription co-activation > MEDIATOR complex > middle module > component MED7
Identifier: 15.3.4.4.2.2
Parent bin: RNA biosynthesis > RNA polymerase II-dependent transcription > transcription co-activation > MEDIATOR complex > middle module
